Organism: Methanobrevibacter ruminantium M1. Proteins placed by automatic annotation (unreviewed entries).

Sub-pathway: sirohydrochlorin from precorrin-2
Step 1 of 1: precorrin-2 dehydrogenase (EC 1.3.1.76). Genes: cysG (mru_1852, D3DZM4)
  precorrin-2 + NAD(+) = sirohydrochlorin + NADH + 2 H(+) [RHEA:15613]

Pathway: siroheme biosynthesis (porphyrin-containing compound metabolism) in Methanobrevibacter ruminantium M1.
